Organism: Phyllostachys edulis
Source: MapMan bin assignment (PLAZA 5.0)

UDP-dependent glycosyl transferase (7):
PH02Gene33257, PH02Gene33259, PH02Gene20807, PH02Gene13478, PH02Gene20804, PH02Gene33258, PH02Gene20808

Dehydrogenase (17):
PH02Gene22616, PH02Gene06118, PH02Gene15301, PH02Gene00699, PH02Gene31472, PH02Gene14913, PH02Gene15636, PH02Gene06282, PH02Gene06333, PH02Gene23111, PH02Gene17149, PH02Gene29893, PH02Gene17863, PH02Gene43811, PH02Gene41020, PH02Gene19019, PH02Gene30452

MapMan bin: Phytohormone action > cytokinin > conjugation and degradation
Identifier: 11.4.3
Parent bin: Phytohormone action > cytokinin
Child terms with annotated genes: Phytohormone action > cytokinin > conjugation and degradation > UDP-dependent glycosyl transferase (7); Phytohormone action > cytokinin > conjugation and degradation > cytokinin dehydrogenase (17)
